Arginine and proline metabolism in Bartonella birtlesii IBS 325
Subsystem of EMBL GEMs Bartonella birtlesii IBS 325, a genome-scale metabolic model of Bartonella birtlesii IBS 325. It holds 17 reactions and 14 genes.
The model file names no subsystems; reactions are grouped by the subsystem or pathway that their identifiers have in BiGG, VMH, KEGG or MetaCyc, so a group may be only a fragment of its pathway.

1. Acetylornithine deacetylase, EC 3.5.1.16
   N2-Acetyl-L-ornithine + H2O => Acetate + Ornithine  (cytosol)

2. Ornithine carbamoyltransferase, EC 2.1.3.3
   Carbamoyl phosphate + Ornithine <=> L-Citrulline + H+ + Phosphate  (cytosol)
   Genes: WP_006590060.1

3. Argininosuccinate synthase, EC 6.3.4.5
   L-Aspartate + ATP + L-Citrulline => AMP + N(omega)-(L-Arginino)succinate + H+ + Diphosphate  (cytosol)
   Genes: WP_006589983.1

4. Argininosuccinate lyase, EC 4.3.2.1
   N(omega)-(L-Arginino)succinate <=> L-Arginine + Fumarate  (cytosol)
   Genes: WP_026017340.1

5. Ornithine Decarboxylase, EC 4.1.1.17
   H+ + Ornithine => CO2 + Putrescine  (cytosol)
   Genes: WP_017195907.1

6. Ornithine transaminase, EC 2.6.1.13
   2-Oxoglutarate + Ornithine => L-Glutamate + L-Glutamate 5-semialdehyde  (cytosol)
   Genes: WP_017196164.1

7. L-glutamate 5-semialdehyde dehydratase (spontaneous)
   L-Glutamate 5-semialdehyde => 1-Pyrroline-5-carboxylate + H+ + H2O  (cytosol)
   Genes: none (spontaneous)

8. Pyrroline-5-carboxylate reductase, EC 1.5.1.2
   1-Pyrroline-5-carboxylate + 2 H+ + NADPH => NADP+ + L-Proline  (cytosol)
   Genes: WP_006590134.1

9. Pyrroline-5-carboxylate reductase(nadh), EC 1.5.99.8
   1-Pyrroline-5-carboxylate + 2 H+ + NADH => NAD+ + L-Proline  (cytosol)
   Genes: WP_006590134.1

10. N-acetylglutamate synthase, EC 2.3.1.1
   Acetyl-CoA + L-Glutamate => N-Acetyl-L-glutamate + CoA + H+  (cytosol)
   Genes: WP_017196214.1

11. Acetylglutamate kinase, EC 2.7.2.8
   N-Acetyl-L-glutamate + ATP => N-Acetyl-L-glutamyl 5-phosphate + ADP  (cytosol)
   Genes: WP_006590025.1

12. N-acetyl-g-glutamyl-phosphate reductase, EC 1.2.1.38
   N-Acetyl-L-glutamate 5-semialdehyde + NADP+ + Phosphate <=> N-Acetyl-L-glutamyl 5-phosphate + H+ + NADPH  (cytosol)
   Genes: WP_006589566.1

13. Acetylornithine transaminase, EC 2.6.1.11
   N2-Acetyl-L-ornithine + 2-Oxoglutarate <=> N-Acetyl-L-glutamate 5-semialdehyde + L-Glutamate  (cytosol)
   Genes: WP_017196164.1

14. Glutamate 5-kinase, EC 2.7.2.11
   ATP + L-Glutamate => ADP + L-Glutamate 5-phosphate  (cytosol)
   Genes: WP_006588946.1

15. Glutamate-5-semialdehyde dehydrogenase, EC 1.2.1.41
   L-Glutamate 5-phosphate + H+ + NADPH => L-Glutamate 5-semialdehyde + NADP+ + Phosphate  (cytosol)
   Genes: WP_006588947.1

16. Carbamoyl-phosphate synthase (glutamine-hydrolysing), EC 6.3.5.5
   2 ATP + L-Glutamine + H2O + Bicarbonate => 2 ADP + Carbamoyl phosphate + L-Glutamate + 2 H+ + Phosphate  (cytosol)
   Genes: WP_017196580.1 or WP_026017343.1 or (WP_017196580.1 and WP_026017343.1)

17. Succinate-semialdehyde dehydrogenase (NADP), EC 1.2.1.79
   H2O + NADP+ + Succinic semialdehyde => 2 H+ + NADPH + Succinate  (cytosol)
   Genes: WP_006589152.1

Genes: WP_006590025.1, WP_017196214.1, WP_017196164.1, WP_006589566.1, WP_026017340.1, WP_006589983.1, WP_017196580.1, WP_026017343.1, WP_006588947.1, WP_006588946.1, WP_006590060.1, WP_017195907.1, WP_006590134.1, WP_006589152.1